Glycolysis in Alteribacillus bidgolensis

Class: Carbohydrate degradation. Proteins placed by automatic annotation (unreviewed entries).

Sub-pathway: D-glyceraldehyde 3-phosphate and glycerone phosphate from D-glucose
Step 2 of 4: glucose-6-phosphate isomerase (EC 5.3.1.9). Genes: pgi (SAMN05216352_102278, A0A1G8ELM0), pgi (SAMN05216352_12434, A0A1G8R414)
  alpha-D-glucose 6-phosphate = beta-D-fructose 6-phosphate [RHEA:11816]
Step 3 of 4: 6-phosphofructokinase (EC 2.7.1.11). Genes: pfkA (SAMN05216352_102420, A0A1G8EX47), pfkA (SAMN05216352_12712, A0A1G8RFT1)
  beta-D-fructose 6-phosphate + ATP = beta-D-fructose 1,6-bisphosphate + ADP + H(+) [RHEA:16109]
Step 4 of 4: fructose-bisphosphate aldolase (EC 4.1.2.13). Genes: fda (SAMN05216352_102288, A0A1G8EM58)
  beta-D-fructose 1,6-bisphosphate = D-glyceraldehyde 3-phosphate + dihydroxyacetone phosphate [RHEA:14729]

Sub-pathway: D-glyceraldehyde 3-phosphate from glycerone phosphate
Step 1 of 1: triose-phosphate isomerase (EC 5.3.1.1). Genes: tpiA (SAMN05216352_102135, A0A1G8EA57)
  D-glyceraldehyde 3-phosphate = dihydroxyacetone phosphate [RHEA:18585]

Sub-pathway: pyruvate from D-glyceraldehyde 3-phosphate
Step 2 of 5: phosphoglycerate kinase (EC 2.7.2.3). Genes: pgk (SAMN05216352_102134, A0A1G8EAJ9)
  (2R)-3-phosphoglycerate + ATP = (2R)-3-phospho-glyceroyl phosphate + ADP [RHEA:14801]
Step 3 of 5: phosphoglycerate mutase (2,3-diphosphoglycerate-dependent) (EC 5.4.2.11); phosphoglycerate mutase (2,3-diphosphoglycerate-independent) (EC 5.4.2.12). Genes: gpmI (SAMN05216352_102136, A0A1G8EA50)
  (2R)-2-phosphoglycerate = (2R)-3-phosphoglycerate [RHEA:15901]
Step 4 of 5: phosphopyruvate hydratase (EC 4.2.1.11). Genes: eno (SAMN05216352_102137, A0A1G8EAU0)
  (2R)-2-phosphoglycerate = phosphoenolpyruvate + H2O [RHEA:10164]
Step 5 of 5: pyruvate kinase (EC 2.7.1.40). Genes: SAMN05216352_102421 (A0A1G8EXS3)
  pyruvate + ATP = phosphoenolpyruvate + ADP + H(+) [RHEA:18157]
